MapMan bin: Protein homeostasis > ubiquitin-proteasome system > ubiquitin-fold protein deconjugation > ubiquitin deconjugation > UBP deubiquitinase activities > deubiquitinase (UBP15-21)
Species: Carica papaya
Database: MapMan bin assignment (PLAZA 5.0)
Identifier: 19.2.3.1.1.6
Parent bin: Protein homeostasis > ubiquitin-proteasome system > ubiquitin-fold protein deconjugation > ubiquitin deconjugation > UBP deubiquitinase activities

Genes assigned to this bin (1):
- Cpa.g.sc77.86
